Integrin signaling - Mauremys reevesii (Reeves's turtle)
KEGG pathway mrv04518
Organism: Mauremys reevesii (Reeves's turtle) (Eukaryotes > Animals > Reptiles > Testudines)
Genes are placed on KEGG's reference pathway by orthology. The organism may not use every step.

Interactions and regulation (reference wiring, genes placed by orthology)
- Key: -> activation, -| inhibition, => induced expression, =| repressed expression, --- binding, -+- dissociation, ..> indirect effect, -/- lost interaction, ... state change.
- LAMC3 group (LAMC3, LAMB4, LAMA1, LAMA2, LAMA5, LAMA4, LAMB1, LAMB3, LAMC1, LAMC2, 120397875 [LAMA3_5], LOC120368916, LOC120369413, LOC120394853, LOC120394854, LOC120394264, LOC120394259) -> the complex of ITGB1 + ITGA3
- 120370982 [VCAM1] -> the complex of ITGA9 + ITGB1
- FN1 -> the complex of ITGB1 + ITGA5
- FN1 -> the complex of ITGAV + ITGB1
- COL1A1 group (COL1A1, COL1A2, COL2A1, COL4A4, COL4A5, COL4A6, COL4A2, COL4A1, COL6A3, COL6A2, COL6A1, COL6A6, COL9A3, COL9A2, COL9A1, 120371610 [COL4A], LOC120397257, LOC120397414) -> the complex of ITGB1 + ITGA1
- LAMC3 group -> the complex of ITGB1 + ITGA1
- COL1A1 group -> the complex of ITGA2 + ITGB1
- LAMC3 group -> the complex of ITGA2 + ITGB1
- CHAD -> the complex of ITGA2 + ITGB1
- RELN -> the complex of ITGB1 + ITGA3
- THBS3 group (THBS3, COMP, THBS2, THBS4, THBS1) -> the complex of ITGB1 + ITGA3
- LAMC3 group -> the complex of ITGB1 + ITGA6
- SPP1 -> the complex of ITGA9 + ITGB1
- TNR group (TNR, TNN, TNC, TNXB, LOC120393304, LOC120394823) -> the complex of ITGA9 + ITGB1
- 120370982 [VCAM1] -> the complex of ITGB1 + ITGA4
- MADCAM1 -> the complex of ITGB1 + ITGA4
- 120384549 [CDH1] -> the complex of ITGAE + ITGB7
- LOC120391020 group (LOC120391020, LOC120391057, LOC120391359, LOC120391361, LOC120391362, LOC120394936) -> the complex of LOC120395038/LOC120403130/LOC120403136 + ITGB2
- FGA/FGB/FGG -> the complex of LOC120395038/LOC120403130/LOC120403136 + ITGB2
- FN1 -> the complex of ITGA8 + ITGB1
- VTN -> the complex of ITGA8 + ITGB1
- TNR group -> the complex of ITGA8 + ITGB1
- FBN1 -> the complex of ITGB1 + ITGA5
- SPP1 -> the complex of ITGB1 + ITGA5
- THBS3 group -> the complex of ITGB1 + ITGA5
- SPP1 -> the complex of ITGAV + ITGB1
- VTN -> the complex of ITGAV + ITGB1
- VTN -> the complex of ITGAV + ITGB3
- FN1 -> the complex of ITGAV + ITGB3
- VWF -> the complex of ITGAV + ITGB3
- SPP1 -> the complex of ITGAV + ITGB3
- COL1A1 group -> the complex of ITGA10 + ITGB1
- COL1A1 group -> the complex of ITGA11 + ITGB1
- LAMC3 group -> the complex of ITGB1 + ITGA7
- LAMC3 group -> the complex of ITGA6 + ITGB4
- FN1 -> the complex of ITGA4 + ITGB7
- FN1 -> the complex of ITGB1 + ITGA4
- SPP1 -> the complex of ITGB1 + ITGA4
- THBS3 group -> the complex of ITGB1 + ITGA4
- MADCAM1 -> the complex of ITGA4 + ITGB7
- 120370982 [VCAM1] -> the complex of ITGA4 + ITGB7
- LOC120391020 group -> ITGB2
- FGA/FGB/FGG -> ITGB2
- 120370982 [VCAM1] -> the complex of 120395037 [ITGAD] group (120395037 [ITGAD], 120403215 [ITGAD], 120403216 [ITGAD], 120403219 [ITGAD]) + ITGB2
- FGA/FGB/FGG -> the complex of 120395037 [ITGAD] group + ITGB2
- the complex of NPNT + FREM2/FREM1 + FRAS1 -> the complex of ITGA8 + ITGB1
- FN1 -> the complex of ITGA2B + ITGB3
- VWF -> the complex of ITGA2B + ITGB3
- THBS3 group -> the complex of ITGA2B + ITGB3
- FGA/FGB/FGG -> the complex of ITGA2B + ITGB3
- THBS3 group -> the complex of ITGAV + ITGB3
- VTN -> the complex of ITGAV + ITGB5
- IBSP -> the complex of ITGAV + ITGB5
- SPP1 -> the complex of ITGAV + ITGB5
- DMP1 -> the complex of ITGAV + ITGB3
- FGA/FGB/FGG -> the complex of ITGAV + ITGB3
- 120388881 [TGFB1] -> the complex of ITGAV + ITGB5
- SPP1 -> the complex of ITGA4 + ITGB7
- FN1 -> the complex of 120395037 [ITGAD] group + ITGB2
- VTN -> the complex of ITGA2B + ITGB3
- FN1 -> the complex of ITGB6 + ITGAV
- TNR group -> the complex of ITGB6 + ITGAV
- FN1 -> the complex of ITGB8 + ITGAV
- 120388881 [TGFB1] -> the complex of ITGB6 + ITGAV
- 120388881 [TGFB1] -> the complex of ITGB8 + ITGAV
- CHAD group (LAMC3, CHAD, COL1A1, COL1A2, COL2A1, COL4A4, COL4A5, COL4A6, COL4A2, COL4A1, COL6A3, COL6A2, COL6A1, COL6A6, COL9A3, COL9A2, COL9A1, THBS3, COMP, THBS2, THBS4, FREM2, FREM1, DMP1, FBN1, FGA, FGB, FGG, LAMB4, FN1, NPNT, LAMA1, LAMA2, TNR, TNN, TNC, TNXB, IBSP, LAMA5, LAMA4, LAMB1, LAMB3, LAMC1, LAMC2, RELN, SPP1, THBS1, VTN, VWF, FRAS1, MADCAM1, 120371610 [COL4A], LOC120397257, LOC120397414, LOC120393304, LOC120394823, 120397875 [LAMA3_5], LOC120368916, LOC120369413, LOC120394853, LOC120394854, LOC120394264, LOC120394259, 120388881 [TGFB1], LOC120391020, LOC120391057, LOC120391359, LOC120391361, LOC120391362, LOC120394936, 120370982 [VCAM1], 120384549 [CDH1]) -> the complex of ITGB1 group (ITGB1, ITGB2, ITGB3, ITGB4, ITGB5, ITGB6, ITGB7, ITGB8) + ITGA11 group (ITGA11, ITGA6, ITGA1, ITGA2, ITGA2B, ITGA3, ITGA4, ITGA5, ITGA7, ITGA9, ITGAE, ITGAV, ITGA10, ITGA8, 120395037 [ITGAD], 120403215 [ITGAD], 120403216 [ITGAD], 120403219 [ITGAD], LOC120403129, LOC120395038, LOC120403130, LOC120403136)
- the complex of ITGB1 group + ITGA11 group -> FLNA/FLNB; TLN2/TLN1; VCL; PXN; ACTN4/ACTN1; FERMT2/FERMT1/FERMT3; the complex of PARVG/PARVB/PARVA + LIMS2/LIMS1 + ILK; PTK2; SRC
- PXN -> ACTB group (ACTB, ACTG1, ACTL8, ACTBL2, LOC120373001, LOC120374144, LOC120374473)
- VCL -> ACTB group
- TLN2/TLN1 -> ACTB group
- FLNA/FLNB -> ACTB group
- the complex of PARVG/PARVB/PARVA + LIMS2/LIMS1 + ILK -> ACTB group; ARHGEF6
- ARHGEF6 -> RAC1/RAC2/RAC3; CDC42
- CDC42 -> ACTB group (indirect effect)
- RAC1/RAC2/RAC3 -> ACTB group (indirect effect)
- ACTN4/ACTN1 -> ACTB group
- SRC -> PIK3R2 group (PIK3R2, PIK3R1, PIK3CA, PIK3CB, PIK3CD, LOC120370714)
- PIK3R2 group -> AKT2/AKT3/AKT1 (indirect effect)
- AKT2/AKT3/AKT1 -> MTOR (phosphorylation)
- PTK2 -> PIK3R2 group
- ILK -| GSK3B (phosphorylation)
- ILK -> AKT2/AKT3/AKT1 (phosphorylation)
- GSK3B -| CTNNB1 (phosphorylation)
- CTNNB1 -> CCND1/CCND2/CCND3 (indirect effect)
- EGF group (EGF, VEGFD, VEGFC, HGF, IGF1, PDGFA, PDGFB, PGF, PDGFD, PDGFC, VEGFA, VEGFB, 120388700 [PGF]) -> EGFR group (EGFR, ERBB2, FLT1, FLT4, IGF1R, KDR, MET, PDGFRA, PDGFRB, 120371478 [FLT1])
- EGFR group --- NCK2
- NCK2 --- LIMS2/LIMS1

Genes
- PIK3CA (120371749): phosphatidylinositol 4,5-bisphosphate 3-kinase catalytic subunit alpha isoform [K00922; EC 2.7.1.153]
- PIK3CB (120371816): phosphatidylinositol 4,5-bisphosphate 3-kinase catalytic subunit beta isoform isoform X1 [K00922; EC 2.7.1.153]
- PIK3CD (120387926): phosphatidylinositol 4,5-bisphosphate 3-kinase catalytic subunit delta isoform [K00922; EC 2.7.1.153]
- CTNNB1 (120397749): catenin beta 1 [K02105]
- LOC120370714 (120370714): phosphatidylinositol 3-kinase regulatory subunit gamma isoform X1 [K02649]
- PIK3R2 (120391575): phosphatidylinositol 3-kinase regulatory subunit beta isoform X1 [K02649]
- PIK3R1 (120407838): phosphatidylinositol 3-kinase regulatory subunit alpha isoform X1 [K02649]
- GSK3B (120403822): glycogen synthase kinase-3 beta isoform X1 [K03083; EC 2.7.11.26]
- VWF (120405792): von Willebrand factor [K03900]
- FGA (120405857): fibrinogen alpha chain [K03903]
- FGB (120405858): fibrinogen beta chain isoform X1 [K03904]
- FGG (120406913): fibrinogen gamma chain isoform X1 [K03905]
- LOC120391020 (120391020): venom factor-like [K03990]
- LOC120391057 (120391057): complement C3-like [K03990]
- LOC120391359 (120391359): A.superbus venom factor 1-like isoform X1 [K03990]
- LOC120391361 (120391361): complement C3-like [K03990]
- LOC120391362 (120391362): venom factor-like isoform X1 [K03990]
- LOC120394936 (120394936): A.superbus venom factor 1-like [K03990]
- EGF (120407021): pro-epidermal growth factor isoform X1 [K04357]
- PDGFA (120373866): platelet-derived growth factor subunit A isoform X1 [K04359]
- EGFR (120397061): epidermal growth factor receptor isoform X1 [K04361; EC 2.7.10.1]
- PDGFRA (120407146): platelet-derived growth factor receptor alpha isoform X1 [K04363; EC 2.7.10.1]
- RAC1 (120372984): ras-related C3 botulinum toxin substrate 1 isoform X1 [K04392]
- CDC42 (120387901): cell division control protein 42 homolog isoform X1 [K04393]
- FLNA (120388642): filamin-A isoform X1 [K04437]
- AKT2 (120388568): RAC-beta serine/threonine-protein kinase [K04456; EC 2.7.11.1]
- AKT3 (120401029): RAC-gamma serine/threonine-protein kinase isoform X1 [K04456; EC 2.7.11.1]
- AKT1 (120405059): RAC-alpha serine/threonine-protein kinase [K04456; EC 2.7.11.1]
- CCND1 (120403684): G1/S-specific cyclin-D1 isoform X1 [K04503]
- THBS3 (120390638): thrombospondin-3 isoform X1 [K04659]
- COMP (120391834): cartilage oligomeric matrix protein isoform X1 [K04659]
- THBS2 (120402294): thrombospondin-2 [K04659]
- THBS4 (120408402): thrombospondin-4 [K04659]
- ERBB2 (120392163): receptor tyrosine-protein kinase erbB-2 [K05083; EC 2.7.10.1]
- IGF1R (120372851): insulin-like growth factor 1 receptor [K05087; EC 2.7.10.1]
- PDGFRB (120369946): platelet-derived growth factor receptor beta isoform X1 [K05089; EC 2.7.10.1]
- 120371478: vascular endothelial growth factor receptor kdr-like isoform X1 [K05096; EC 2.7.10.1]
- FLT1 (120383535): vascular endothelial growth factor receptor 1 isoform X1 [K05096; EC 2.7.10.1]
- FLT4 (120370388): vascular endothelial growth factor receptor 3 isoform X1 [K05097; EC 2.7.10.1]
- KDR (120406892): vascular endothelial growth factor receptor 2 isoform X1 [K05098; EC 2.7.10.1]
- MET (120387625): hepatocyte growth factor receptor isoform X1 [K05099; EC 2.7.10.1]
- VEGFA (120401331): vascular endothelial growth factor A isoform X1 [K05448]
- VEGFB (120408910): vascular endothelial growth factor B isoform X1 [K05448]
- VEGFD (120386782): vascular endothelial growth factor D isoform X1 [K05449]
- VEGFC (120407116): vascular endothelial growth factor C isoform X1 [K05449]
- PDGFD (120368976): platelet-derived growth factor D isoform X1 [K05450]
- PDGFC (120407035): platelet-derived growth factor C [K05450]
- IGF1 (120372555): insulin-like growth factor I [K05459]
- HGF (120394336): hepatocyte growth factor isoform X1 [K05460]
- LAMC1 (120369883): laminin, gamma 1 [K05635]
- LOC120394264 (120394264): laminin, gamma 1 [K05635]
- LAMB1 (120392040): laminin, beta 1 [K05636]
- LAMA1 (120399377): laminin, alpha 1/2 [K05637]
- LAMA2 (120400335): laminin, alpha 1/2 [K05637]
- 120384549: B-cadherin-like [K05689]
- ACTB (120372849): actin, cytoplasmic 1 [K05692]
- LOC120373001 (120373001): actin, cytoplasmic type 5-like [K05692]
- LOC120374144 (120374144): actin, cytoplasmic type 5 [K05692]
- LOC120374473 (120374473): actin, cytoplasmic type 5-like [K05692]
- ACTG1 (120383175): actin, cytoplasmic 2 [K05692]
- ACTL8 (120387832): actin-like protein 8 isoform X1 [K05692]
- ACTBL2 (120407736): beta-actin-like protein 2 [K05692]
- ACTN4 (120388232): alpha-actinin-4 isoform X1 [K05699]
- ACTN1 (120403629): alpha-actinin-1 isoform X3 [K05699]
- VCL (120409091): vinculin isoform X1 [K05700]
- SRC (120380485): proto-oncogene tyrosine-protein kinase Src [K05704; EC 2.7.10.2]
- FN1 (120374345): fibronectin isoform X1 [K05717]
- LOC120403129 (120403129): integrin alpha-L-like [K05718]
- ITGB1 (120399576): integrin beta-1 isoform X1 [K05719]
- PTK2 (120399415): focal adhesion kinase 1 isoform X1 [K05725; EC 2.7.10.2]
- ARHGEF6 (120371833): rho guanine nucleotide exchange factor 6 isoform X1 [K05729]
- PXN (120386009): paxillin [K05760]
- COL1A1 (120392175): collagen alpha-1(I) chain [K06236]
- COL1A2 (120398668): collagen alpha-2(I) chain [K06236]
- 120371610: collagen alpha-3(IV) chain-like isoform X1 [K06237]
- COL4A4 (120371612): collagen alpha-4(IV) chain isoform X1 [K06237]
- COL4A5 (120371964): collagen alpha-5(IV) chain isoform X1 [K06237]
- COL4A6 (120371965): collagen alpha-6(IV) chain isoform X1 [K06237]
- COL4A2 (120393212): collagen alpha-2(IV) chain isoform X1 [K06237]
- COL4A1 (120393243): collagen alpha-1(IV) chain [K06237]
- COL6A3 (120374525): collagen alpha-3(VI) chain isoform X1 [K06238]
- COL6A2 (120374666): collagen alpha-2(VI) chain isoform X1 [K06238]
- COL6A1 (120374787): collagen alpha-1(VI) chain [K06238]
- LOC120397257 (120397257): LOW QUALITY PROTEIN: collagen alpha-6(VI) chain-like [K06238]
- LOC120397414 (120397414): collagen alpha-6(VI) chain-like isoform X1 [K06238]
- COL6A6 (120397415): collagen alpha-6(VI) chain isoform X1 [K06238]
- LAMA5 (120380405): laminin, alpha 3/5 [K06240]
- 120397875: laminin, alpha 3/5 [K06240]
- LAMA4 (120401666): laminin, alpha 4 [K06241]
- LOC120368916 (120368916): laminin, beta 2 [K06243]
- LOC120369413 (120369413): laminin, beta 2 [K06243]
- LOC120394853 (120394853): laminin, beta 2 [K06243]
- LOC120394854 (120394854): laminin, beta 2 [K06243]
- LAMB3 (120404704): laminin, beta 3 [K06244]
- LAMB4 (120370142): laminin, beta 4 [K06245]
- LAMC2 (120369884): laminin, gamma 2 [K06246]
- LOC120394259 (120394259): laminin, gamma 2 [K06246]
- LAMC3 (120386690): laminin, gamma 3 [K06247]
- CHAD (120383723): chondroadherin [K06248]
- RELN (120392853): reelin [K06249; EC 3.4.21.-]
- SPP1 (120405720): osteopontin [K06250]
- VTN (120387185): vitronectin [K06251]
- TNR (120369910): tenascin-R [K06252]
- TNN (120369911): tenascin-N [K06252]
- TNC (120386754): tenascin isoform X1 [K06252]
- TNXB (120392329): LOW QUALITY PROTEIN: tenascin-X [K06252]
- LOC120393304 (120393304): LOW QUALITY PROTEIN: tenascin-X-like [K06252]
- LOC120394823 (120394823): tenascin-X-like [K06252]
- IBSP (120405737): integrin binding sialoprotein [K06253]
- TLN2 (120373181): talin-2 [K06271]
- TLN1 (120407466): talin-1 isoform X1 [K06271]
- ILK (120399168): integrin-linked protein kinase [K06272; EC 2.7.11.1]
- PARVG (120382375): gamma-parvin isoform X1 [K06275]
- PARVB (120389959): beta-parvin isoform X1 [K06275]
- PARVA (120404594): alpha-parvin isoform X1 [K06275]
- LOC120395038 (120395038): integrin alpha-D-like [K06461]
- LOC120403130 (120403130): integrin alpha-X-like [K06461]
- LOC120403136 (120403136): integrin alpha-D-like [K06461]
- ITGB2 (120374576): integrin beta-2 isoform X1 [K06464]
- ITGA2B (120385153): integrin alpha-IIb isoform X1 [K06476]
- ITGA1 (120407639): integrin alpha-1 isoform X1 [K06480]
- ITGA2 (120407547): integrin alpha-2 isoform X1 [K06481]
- ITGA3 (120392240): integrin alpha-3 isoform X1 [K06482]
- ITGA4 (120374569): LOW QUALITY PROTEIN: integrin alpha-4 [K06483]
- ITGA5 (120391164): integrin alpha-5 isoform X1 [K06484]
- ITGA6 (120374816): integrin alpha-6 isoform X1 [K06485]
- ITGAV (120374664): integrin alpha-V [K06487]
- ITGB3 (120392186): integrin beta-3 isoform X1 [K06493]
- ITGAE (120387173): integrin alpha-E isoform X1 [K06524]
- ITGB4 (120383291): integrin beta-4 isoform X1 [K06525]
- 120370982: vascular cell adhesion protein 1-like isoform X1 [K06527]
- ITGA7 (120391192): integrin alpha-7 isoform X1 [K06583]
- ITGA8 (120397033): integrin alpha 8 [K06584]
- ITGA9 (120398905): integrin alpha 9 [K06585]
- ITGA10 (120390759): integrin alpha 10 [K06586]
- ITGA11 (120373776): integrin alpha 11 [K06587]
- ITGB5 (120374829): integrin beta-5 [K06588]
- ITGB6 (120375142): integrin beta-6 isoform X1 [K06589]
- ITGB7 (120391315): integrin beta-7 isoform X1 [K06590]
- ITGB8 (120398347): integrin beta-8 isoform X1 [K06591]
- 120395037: integrin alpha-D-like [K06594]
- 120403215: integrin alpha-D-like [K06594]
- 120403216: integrin alpha-X-like [K06594]
- 120403219: integrin alpha-D-like [K06594]
- MADCAM1 (120391585): mucosal vascular addressin cell adhesion molecule 1 [K06779]
- NPNT (120406108): nephronectin [K06824]
- FBN1 (120373044): fibrillin-1 isoform X1 [K06825]
- MTOR (120388049): serine/threonine-protein kinase mTOR isoform X1 [K07203; EC 2.7.11.1]
- RAC2 (120389073): ras-related C3 botulinum toxin substrate 2 [K07860]
- RAC3 (120383388): ras-related C3 botulinum toxin substrate 3 isoform X1 [K07861]
- COL9A3 (120380174): collagen type IX alpha [K08131]
- COL9A2 (120389336): collagen type IX alpha [K08131]
- COL9A1 (120402189): collagen type IX alpha [K08131]
- CCND2 (120383598): G1/S-specific cyclin-D2 [K10151]
- CCND3 (120405147): G1/S-specific cyclin-D3 [K10152]
- 120388881: transforming growth factor beta-1 proprotein-like isoform X1 [K13375]
- THBS1 (120402916): thrombospondin-1 [K16857]
- 120388700: snake venom vascular endothelial growth factor toxin apiscin-like [K16859]
- PGF (120403267): placenta growth factor [K16859]
- FERMT1 (120402016): kindlin 1 [K17082]
- FERMT2 (120404328): kindlin 2 [K17083]
- FERMT3 (120368659): fermitin family homolog 3 [K17084]
- PDGFB (120391070): platelet-derived growth factor subunit B isoform X1 [K17386]
- COL2A1 (120391131): collagen alpha-1(II) chain [K19719]
- NCK2 (120382922): NCK adaptor protein 2 [K19862]
- DMP1 (120406114): dentin matrix acidic phosphoprotein 1 [K23328]
- LIMS2 (120371706): LIM and senescent cell antigen-like-containing domain protein 1/2 [K23354]
- LIMS1 (120408184): LIM and senescent cell antigen-like-containing domain protein 1/2 [K23354]
- FRAS1 (120406266): extracelluar matrix protein FRAS1 [K23379]
- FREM2 (120386301): FRAS1-related extracelluar matrix protein 1/2 [K23380]
- FREM1 (120408320): FRAS1-related extracelluar matrix protein 1/2 [K23380]
- FLNB (120409129): filamin-B isoform X1 [K27392]
